Pyridoxal phosphate biosynthesis in Providencia stuartii MRSN 2154

Genome GCF_000259175.1 (Gammaproteobacteria); 6 of 8 orthologous groups present.

- PdxB, 4-phosphoerythronate dehydrogenase (COG1052; EC 1.1.1.290): S70_RS20000 (WP_004919549.1, 332 aa)
  4-phospho-D-erythronate + NAD(+) = (R)-3-hydroxy-2-oxo-4-phosphooxybutanoate + NADH + H(+)
- dxs, Deoxyxylulose-5-phosphate synthase (COG1154; EC 2.2.1.7): S70_RS06725 (WP_014656775.1, 622 aa)
  D-glyceraldehyde 3-phosphate + pyruvate + H(+) = 1-deoxy-D-xylulose 5-phosphate + CO2
- pdxA, 4-hydroxy-L-threonine phosphate dehydrogenase PdxA (COG1995; EC 1.1.1.262): S70_RS14475 (WP_014657656.1, 331 aa)
  4-(phosphooxy)-L-threonine + NAD(+) = 3-amino-2-oxopropyl phosphate + CO2 + NADH
- pdxJ, Pyridoxine 5'-phosphate synthase PdxJ (COG0854; EC 2.6.99.2): S70_RS03065 (WP_004921469.1, 243 aa)
  3-amino-2-oxopropyl phosphate + 1-deoxy-D-xylulose 5-phosphate = pyridoxine 5'-phosphate + phosphate + 2 H2O + H(+)
- pdxK, Pyridoxal/pyridoxine/pyridoxamine kinase (COG2240; EC 2.7.1.35): S70_RS19210 (WP_014658231.1, 287 aa), S70_RS19865 (WP_004919494.1, 282 aa)
  pyridoxal + ATP = pyridoxal 5'-phosphate + ADP + H(+)
- pdxH, Pyridoxine/pyridoxamine 5'-phosphate oxidase (COG0259; EC 1.4.3.5): S70_RS19200 (WP_004919212.1, 217 aa)
  (1) pyridoxamine 5'-phosphate + O2 + H2O = pyridoxal 5'-phosphate + H2O2 + NH4(+). (2) pyridoxine 5'-phosphate + O2 = pyridoxal 5'-phosphate + H2O2
Not found in this genome: SNZ1 (COG0214), SNZ2 (COG0311)
